EMBL GEMs Chlamydophila pneumoniae CWL029: Membrane Metabolism
Organism: Chlamydophila pneumoniae CWL029
9 reactions.
The model file names no subsystems; reactions are grouped by the subsystem or pathway that their identifiers have in BiGG, VMH, KEGG or MetaCyc, so a group may be only a fragment of its pathway.

reaction | equation | compartment | EC | gene rule | PMID
FASm220 | 3 H+ + (S)-Methylmalonyl-CoA + 2 NADPH + Arachidic acid => CO2 + CoA + H2O + 2 NADP+ + Methyl behenic acid | cytosol | - | - | -
FASm240 | 3 H+ + (S)-Methylmalonyl-CoA + 2 NADPH + Methyl behenic acid => CO2 + CoA + H2O + 2 NADP+ + Dimethyl lignoceric acid | cytosol | - | - | -
FASm260 | 3 H+ + (S)-Methylmalonyl-CoA + 2 NADPH + Dimethyl lignoceric acid => CO2 + CoA + H2O + 2 NADP+ + Tri-methyl hexacosanoate | cytosol | - | - | -
FASm280 | 3 H+ + (S)-Methylmalonyl-CoA + 2 NADPH + Tri-methyl hexacosanoate => CO2 + CoA + H2O + 2 NADP+ + Tetra-methyl octacosanoate | cytosol | - | - | -
PDIMAS | 2 H+ + 2 Tetra-methyl octacosanoate + Phthiocerol A => 2 H2O + Phthiocerol dimycocerosate A (Mtb) | cytosol | - | - | -
PREPTHS | 14 H+ + 2 Malonyl-CoA + 2 (S)-Methylmalonyl-CoA + 10 NADPH + Eicosanoyl-ACP (n-C20:0) => 2 CO2 + 4 CoA + 5 H2O + 10 NADP+ + Phthiocerol precursor bound ACP | cytosol | - | - | -
PREPHACPH | H2O + Phthiocerol precursor bound ACP => Acyl carrier protein + H+ + Phthiocerol precursor | cytosol | - | - | -
PHTHDLS | H+ + Phthiocerol precursor => CO2 + Phthiodolone | cytosol | - | - | -
PHTHS | S-Adenosyl-L-methionine + NADPH + Phthiodolone => S-Adenosyl-L-homocysteine + NADP+ + Phthiocerol A | cytosol | - | - | -